Naphthalene degradation - Streptomyces luomodiensis
KEGG pathway sluo00626
Organism: Streptomyces luomodiensis (Prokaryotes > Bacteria > Actinomycetota > Streptomyces)
Projected from a reference pathway through KEGG orthologs, so not all of it need apply to this organism.
Class: Metabolism > Xenobiotics biodegradation and metabolism

## Reactions
- 1-Hydroxymethylnaphthalene => 1-Naphthaldehyde. 1-Hydroxymethylnaphthalene + NAD+ <=> 1-Naphthaldehyde + NADH + H+ (R06917, EC 1.1.1.1). Catalysed by alcohol dehydrogenase: PS467_01240; S-(hydroxymethyl)glutathione dehydrogenase / alcohol dehydrogenase: PS467_13180; alcohol dehydrogenase, propanol-preferring: PS467_15395.
- (2-Naphthyl)methanol => 2-Naphthaldehyde. (2-Naphthyl)methanol + NAD+ <=> 2-Naphthaldehyde + NADH + H+ (R06927, EC 1.1.1.1). Catalysed by alcohol dehydrogenase: PS467_01240; S-(hydroxymethyl)glutathione dehydrogenase / alcohol dehydrogenase: PS467_13180; alcohol dehydrogenase, propanol-preferring: PS467_15395.
